Target: Pet117
Organism: Mus musculus (translated from human by orthology)
Evidence: text mining, prediction, high-throughput screens or automatic expansion of pathway diagrams; not curated as such by hand
Identifier: P0DJF2
Protein name: Protein PET117 homolog, mitochondrial

Text-mined or predicted regulation:
1. Transcription factors without a cited paper, each regulates transcription of Pet117: Srf [ENCODE-proximal]